Cysteine and methionine metabolism in Streptococcus symci
Subsystem of 2588991.3 (emmamglass/ProbioticsAndWomensHealth), a genome-scale metabolic model of Streptococcus symci. It holds 25 reactions and 26 genes.
The model file names no subsystems; reactions are grouped by the subsystem or pathway that their identifiers have in BiGG, VMH, KEGG or MetaCyc, so a group may be only a fragment of its pathway.
The model names genes by KEGG entries, such as smb:smi_1507. These are probably homologs, not this organism's own genes.

1. L-Cystine L-Cysteine-Lyase (Deaminating), EC 4.4.1.1, 4.4.1.8
   L-Cystine + H2O <-> Thiocysteine + NH3 + Pyruvate  (cytosol)
   Genes: smb:smi_1507

2. 3-Mercaptopyruvate:cyanide sulfurtransferase, EC 2.8.1.2
   Mercaptopyruvate + Sulfite <-> Pyruvate + H2S2O3  (cytosol)
   Genes: frc:KX01_414

3. Serine Acetyltransferase, EC 2.3.1.30
   L-Serine + Acetyl-CoA <-> O-Acetyl-L-serine + CoA  (cytosol)
   Genes: strn:SNAG_1483 or mpl:Mpal_1220

4. Cysteine Synthase, EC 2.5.1.47, 2.5.1.65
   H2S + O-Acetyl-L-serine -> Acetate + L-Cysteine  (cytosol)
   Genes: sgw:D7D53_09230

5. L-Cysteine Hydrogen-Sulfide-Lyase (Deaminating; Pyruvate-Forming), EC 4.1.99.1, 4.4.1.1, 4.4.1.28
   L-Cysteine + H2O -> Pyruvate + H2S + NH3 + H+  (cytosol)
   Genes: smb:smi_1507

6. O-Acetyl-L-Homoserine:Hydrogen Sulfide S-(3-Amino-3-Carboxypropyl)Transferase, EC 2.5.1.49, 4.2.99.10
   O-Acetyl-L-homoserine + H2S -> Acetate + Homocysteine  (cytosol)
   Genes: aqt:FN924_14105 or sgw:D7D53_04780

7. 5-Methyltetrahydropteroyltriglutamate---Homocysteine S-Methyltransferase, EC 2.1.1.14
   Homocysteine + 5-Methyltetrahydropteroyltri-L-glutamate -> L-Methionine + Tetrahydropteroyltri-L-glutamate  (cytosol)
   Genes: sgw:D7D53_01155

8. 5-Methyltetrahydrofolate:L-homocysteine S-methyltransferase, EC 2.1.1.13
   5-Methyltetrahydrofolate + Homocysteine <-> L-Methionine + Tetrahydrofolate  (cytosol)
   Genes: daa:AKL17_2636

9. 2-keto-4-methylthiobutyrate transamination, EC 2.6.1.5, 2.6.1.57
   4-methylthio 2-oxobutyrate + L-Glutamate <-> 2-Oxoglutarate + L-Methionine  (cytosol)
   Genes: mdv:C5Q96_00430

10. Methionine Adenosyltransferase, EC 2.5.1.6
   H2O + ATP + L-Methionine -> Phosphate + PPi + S-Adenosyl-L-methionine + H+  (cytosol)
   Genes: sgw:D7D53_02335

11. DNA (cytosine-5-)-methyltransferase, EC 2.1.1.37
   DNA cytosine + S-Adenosyl-L-methionine <-> DNA 5-methylcytosine + S-Adenosyl-homocysteine + H+  (cytosol)
   Genes: dsw:QR90_05065 or sgo:SGO_0643 or rch:RUM_11950 or sne:SPN23F18650

12. S-Adenosyl-L-homocysteine homocysteinylribohydrolase, EC 3.2.2.9
   H2O + S-Adenosyl-homocysteine <-> S-Ribosylhomocysteine + Adenine  (cytosol)
   Genes: bfm:BP422_16595 or sjj:SPJ_0932

13. 5'-methylthioadenosine nucleosidase, EC 3.2.2.16, 3.2.2.9
   H2O + 5-Methylthioadenosine <-> 5-Methylthio-D-ribose + Adenine  (cytosol)
   Genes: bfm:BP422_16595 or sjj:SPJ_0932

14. S-(5-deoxy-D-ribos-5-yl)-L-homocysteine homocysteine-lyase[(4S)-4,5-dihydroxypentan-2,3-dione-forming], EC 4.4.1.21
   S-Ribosylhomocysteine -> N-(3-Oxododecanoyl)homoserine lactone + Homocysteine  (cytosol)
   Genes: smb:smi_1763

15. L-methionine:oxidized-thioredoxin S-oxidoreductase, EC 1.8.4.13, 1.8.4.14
   H2O + L-Methionine + trdox <-> L-Methionine S-oxide + trdrd  (cytosol)
   Genes: smb:smi_0912

16. O-Acetyl-L-Homoserine Succinate-Lyase (Adding Cysteine), EC 2.5.1.48
   L-Cysteine + O-Acetyl-L-homoserine -> Acetate + H+ + Cystathionine  (cytosol)
   Genes: sgw:D7D53_05715

17. O-Succinylhomoserine (Thiol)-Lyase, EC 2.5.1.48, 4.2.99.9
   L-Cysteine + O-Succinyl-L-homoserine -> Succinate + H+ + (2R)-2-azaniumyl-4-{[(2R)-2-azaniumyl-2-carboxylatoethyl]sulfanyl}butanoate  (cytosol)
   Genes: sgw:D7D53_05715

18. Beta-cystathionase, EC 4.4.1.8
   (2R)-2-azaniumyl-4-{[(2R)-2-azaniumyl-2-carboxylatoethyl]sulfanyl}butanoate + H2O -> NH3 + Pyruvate + Homocysteine  (cytosol)
   Genes: smb:smi_1507

19. L-Serine hydro-lyase (deaminating), EC 4.3.1.17
   L-Serine <-> Dehydroalanine + H2O  (cytosol)
   Genes: spn:SP_0106 or std:SPPN_01055

20. Homoserine O-Succinyltransferase, EC 2.3.1.46
   Succinyl-CoA + L-Homoserine -> CoA + O-Succinyl-L-homoserine  (cytosol)
   Genes: sgw:D7D53_01520

21. METBALT-RXN, EC 2.5.1.48, 4.3.1.-
   O-Succinyl-L-homoserine + H2O -> NH3 + Succinate + H+ + 2-Oxobutyrate  (cytosol)
   Genes: sgw:D7D53_05715

22. Acetyl-CoA:L-homoserine O-acetyltransferase, EC 2.3.1.31
   Acetyl-CoA + L-Homoserine -> CoA + O-Acetyl-L-homoserine  (cytosol)
   Genes: sgw:D7D53_01520

23. 3-Mercaptolactate:NAD+ oxidoreductase, EC 1.1.1.27
   3-Mercaptolactate + NAD <-> NADH + H+ + Mercaptopyruvate  (cytosol)
   Genes: sgw:D7D53_04800

24. Putrescine Aminopropyltransferase, EC 2.5.1.16
   S-Adenosylmethioninamine + Putrescine <-> H+ + 5-Methylthioadenosine + Spermidine  (cytosol)
   Genes: spn:SP_0918 or dat:HRM2_06250

25. S-Adenosylmethioninamine:Spermidine 3-Aminopropyltransferase, EC 2.5.1.16, 2.5.1.22
   Spermine + H+ + 5-Methylthioadenosine <-> Spermidine + S-Adenosylmethioninamine  (cytosol)
   Genes: spn:SP_0918 or dat:HRM2_06250

Genes: sgw:D7D53_01155, smb:smi_1507, strn:SNAG_1483, mpl:Mpal_1220, spn:SP_0106, std:SPPN_01055, daa:AKL17_2636, sgw:D7D53_09230, aqt:FN924_14105, sgw:D7D53_04780, frc:KX01_414, spn:SP_0918, dat:HRM2_06250, mdv:C5Q96_00430, bfm:BP422_16595, sjj:SPJ_0932, sgw:D7D53_02335, sgw:D7D53_05715, dsw:QR90_05065, sgo:SGO_0643, rch:RUM_11950, sne:SPN23F18650, sgw:D7D53_01520, smb:smi_1763, smb:smi_0912, sgw:D7D53_04800